Gut microbiome atlas model msp_0444: Tryptophan metabolism
Organism: unclassified Ruminococcaceae (metagenomic species pangenome msp_0444)
5 reactions.
The model file names no subsystems; reactions are grouped by the subsystem or pathway that their identifiers have in BiGG, VMH, KEGG or MetaCyc, so a group may be only a fragment of its pathway.

reaction | equation | compartment | EC | gene rule | PMID
rxn00478: L-tryptophan:oxygen 2,3-oxidoreductase (decyclizing) | O2 + L-Tryptophan -> N-Formylkynurenine | cytosol | 1.13.11.11, 1.13.11.52 | - | -
rxn01949: 5-hydroxy-L-tryptophan:oxygen 2,3-dioxygenase (indole-decyclizing) | O2 + 5-Hydroxy-L-tryptophan -> 5-Hydroxy-N-formylkynurenine | cytosol | 1.13.11.52 | - | -
rxn02082: 5-hydroxytryptamine:oxygen 2,3-dioxygenase (indole-decyclizing) | O2 + Serotonin -> Formyl-5-hydroxykynurenamine | cytosol | 1.13.11.52 | - | -
rxn02219: 3-Indoleacetonitrile aminohydrolase | 2 H2O + 3-Indoleacetonitrile <-> NH3 + Indoleacetate | cytosol | 3.5.5.1 | - | -
rxn02592: melatonin:oxygen 2,3-dioxygenase (indole-decyclizing) | O2 + Melatonin -> Formyl-N-acetyl-5-methoxykynurenamine | cytosol | 1.13.11.52 | - | -